MapMan bin: Solute transport > carrier-mediated transport > IT superfamily > phosphate transporter (PHO)
Species: Carpinus fangiana
Database: MapMan bin assignment (PLAZA 5.0)
Identifier: 24.2.7.4
Parent bin: Solute transport > carrier-mediated transport > IT superfamily

Genes assigned to this bin (6):
- Cfa008786
- Cfa014746
- Cfa008940
- Cfa007585
- Cfa008937
- Cfa008938
